Acidithiobacillus ferriphilus YL25

Carbohydrate-active enzymes of this genome, by CAZy family (locus or protein name [GenBank protein]).
Taxonomy ID: 1689834
Lineage: cellular organisms; Bacteria; Pseudomonadati; Pseudomonadota; Acidithiobacillia; Acidithiobacillales; Acidithiobacillaceae; Acidithiobacillus
Glycoside Hydrolases (GH) in 16 proteins; GlycosylTransferases (GT) in 41 proteins; Carbohydrate Esterases (CE) in 2 proteins; Carbohydrate-Binding Modules (CBM) in 3 proteins

GH3
  PJU76_01755 (NagZ) [WCE94295.1]
GH8
  PJU76_05375 (BcsZ) [WCE94967.1]
GH15
  PJU76_03995 [WCE94713.1]
GH23
  PJU76_11770 [WCE95243.1]
  PJU76_08725 [WCE93045.1]
  PJU76_07355 [WCE92780.1]
GH23+CBM50+CBM50+CBM50+CBM50
  PJU76_02535 [WCE94434.1]
GH57
  PJU76_01690 [WCE94283.1]
  PJU76_01685 [WCE94282.1]
GH73
  PJU76_12715 [WCE93802.1]
GH94
  PJU76_00180 [WCE93990.1]
GH103
  PJU76_08300 [WCE92964.1]
GH186
  PJU76_07305 [WCE92771.1]
  PJU76_00745 [WCE94100.1]
GHnc
  PJU76_08190 [WCE92943.1]
GT1
  PJU76_03635 [WCE94643.1]
GT2
  PJU76_11800 [WCE93630.1]
  PJU76_07295 (MdoH) [WCE92769.1]
  PJU76_11600 [WCE93592.1]
  PJU76_05360 (BcsA) [WCE94964.1]
  PJU76_08525 [WCE93006.1]
  PJU76_11570 [WCE93586.1]
  PJU76_11405 [WCE93554.1]
GT2+GT4
  PJU76_12740 [WCE93807.1]
  PJU76_13270 [WCE93909.1]
GT4
  PJU76_06590 [WCE95196.1]
  PJU76_06930 [WCE92698.1]
  PJU76_04540 [WCE94817.1]
  PJU76_06790 [WCE92672.1]
  PJU76_00845 (fragment) [WCE94120.1]
  PJU76_04955 [WCE94894.1]
  PJU76_10810 [WCE93439.1]
  PJU76_03640 [WCE94644.1]
  PJU76_11590 [WCE93590.1]
  PJU76_06955 [WCE92703.1]
  PJU76_10890 [WCE93455.1]
  PJU76_06585 [WCE95195.1]
  PJU76_03645 [WCE94645.1]
GT4+GT4+GT4
  PJU76_10830 [WCE93443.1]
  PJU76_10930 [WCE93463.1]
GT5
  PJU76_02375 (GlgA) [WCE94403.1]
GT9
  PJU76_11565 (WaaC) [WCE93585.1]
  PJU76_00470 (WaaF) [WCE94046.1]
GT19
  PJU76_05040 (LpxB) [WCE94911.1]
GT21
  PJU76_04600 (HpnI) [WCE94826.1]
GT28
  PJU76_11700 (MurG) [WCE93611.1]
GT30
  PJU76_02380 (fragment) [WCE94404.1]
  PJU76_11555 (WaaA) [WCE93583.1]
GT35
  PJU76_08400 (GlgP) [WCE92983.1]
  PJU76_10460 [WCE93375.1]
GT51
  PJU76_04005 [WCE94715.1]
GT119
  PJU76_10290 (RodA) [WCE93341.1]
  PJU76_11695 (FtsW) [WCE93610.1]
GTnc
  PJU76_11580 [WCE93588.1]
CE4
  PJU76_11780 [WCE93626.1]
CE11
  PJU76_11625 (LpxC) [WCE93597.1]
CBM48+GH13
  PJU76_01700 (GlgB) [WCE95255.1]
CBM50
  PJU76_00140 [WCE93982.1]